Transferases: acyltransferases (EC 2.3) in the metabolic network seed_Seed272623_1 of Lactococcus lactis subsp. lactis (strain IL1403) (Streptococcus lactis)

- glutathione gamma-glutamylaminopeptidase (rxn00350): L-cysteinylglycine + L-glutamate <=> glutathione + H2O [cytoplasm]. EC 2.3.2.2, 3.4.19.13
- myristoyl-glycerol-3-phosphate O-acyltransferase (rxn10203): tetradecanoyl-CoA + sn-glycerol 3-phosphate => CoA + 1-tetradecanoyl-sn-glycerol 3-phosphate [cytoplasm]. Genes: peg.1001 and peg.75. EC 2.3.1.15
- acyl-CoA:sn-glycerol-3-phosphate 1-O-acyltransferase (rxn10204): octadecanoyl-CoA + sn-glycerol 3-phosphate => CoA + 1-octadecanoyl-sn-glycero-3-phosphate [cytoplasm]. Genes: peg.1001 and peg.75. EC 2.3.1.15
- 2-methylbutanoyl-CoA:[acyl-carrier-protein] transferase (rxn05358): CoA + 2-methylbutyryl-ACP <=> (2S)-2-methylbutanoyl-CoA + ACP [cytoplasm]. Genes: peg.793. EC 2.3.1.0
- 4-methyl-3-oxo-hexanoyl-ACP:malonyl-[acyl-carrier-protein] C-acyltransferase (decarboxylating) (rxn05359): Malonyl-acyl-carrierprotein- + 2-methylbutyryl-ACP => 4-methyl-3-oxo-hexanoyl-ACP + CO2 + ACP [cytoplasm]. Genes: peg.791 and peg.795. EC 2.3.1.0
- 4-methyl-hexanoyl-ACP:malonyl-[acyl-carrier-protein] C-acyltransferase (decarboxylating) (rxn05363): Malonyl-acyl-carrierprotein- + 4-methyl-hexanoyl-ACP => 6-methyl-3-oxo-octanoyl-ACP + CO2 + ACP [cytoplasm]. Genes: peg.791 and peg.795. EC 2.3.1.0
- 6-methyl-octanoyl-ACP:malonyl-[acyl-carrier-protein] C-acyltransferase (decarboxylating) (rxn05367): Malonyl-acyl-carrierprotein- + 6-methyl-octanoyl-ACP => 8-methyl-3-oxo-decanoyl-ACP + CO2 + ACP [cytoplasm]. Genes: peg.791 and peg.795. EC 2.3.1.0
- 8-methyl-decanoyl-ACP:malonyl-[acyl-carrier-protein] C-acyltransferase (decarboxylating) (rxn05371): Malonyl-acyl-carrierprotein- + 8-methyl-decanoyl-ACP => CO2 + ACP + 10-methyl-3-oxo-dodecanoyl-ACP [cytoplasm]. Genes: peg.791 and peg.795. EC 2.3.1.0
- 10-methyl-dodecanoyl-ACP:malonyl-[acyl-carrier-protein] C-acyltransferase (decarboxylating) (rxn05375): Malonyl-acyl-carrierprotein- + 10-methyl-dodecanoyl-ACP => CO2 + ACP + 12-methyl-3-oxo-tetra-decanoyl-ACP [cytoplasm]. Genes: peg.791 and peg.795. EC 2.3.1.0
- 12-methyl-tetra-decanoyl-ACP:malonyl-[acyl-carrier-protein] C-acyltransferase (decarboxylating) (rxn05379): 12-methyl-tetra-decanoyl-ACP + Malonyl-acyl-carrierprotein- => CO2 + ACP + 14-methyl-3-oxo-hexa-decanoyl-ACP [cytoplasm]. Genes: peg.791 and peg.795. EC 2.3.1.0
- 3-methylbutanoyl-CoA:[acyl-carrier-protein] transferase (rxn05383): 3-methylbutanoyl-CoA + ACP <=> isovaleryl-ACP + CoA [cytoplasm]. Genes: peg.793. EC 2.3.1.0
- 3-methylbutanoyl-ACP:malonyl-[acyl-carrier-protein] C-acyltransferase (decarboxylating) (rxn05384): isovaleryl-ACP + Malonyl-acyl-carrierprotein- => 5-methyl-3-oxo-hexanoyl-ACP + CO2 + ACP [cytoplasm]. Genes: peg.791 and peg.795. EC 2.3.1.0
- 5-methyl-hexanoyl-ACP:malonyl-[acyl-carrier-protein] C-acyltransferase (decarboxylating) (rxn05388): Malonyl-acyl-carrierprotein- + 5-methyl-hexanoyl-ACP => 7-methyl-3-oxo-octanoyl-ACP + CO2 + ACP [cytoplasm]. Genes: peg.791 and peg.795. EC 2.3.1.0
- 7-methyl-octanoyl-ACP:malonyl-[acyl-carrier-protein] C-acyltransferase (decarboxylating) (rxn05392): Malonyl-acyl-carrierprotein- + 7-methyl-octanoyl-ACP => 9-methyl-3-oxo-decanoyl-ACP + CO2 + ACP [cytoplasm]. Genes: peg.791 and peg.795. EC 2.3.1.0
- 9-methyl-decanoyl-ACP:malonyl-[acyl-carrier-protein] C-acyltransferase (decarboxylating) (rxn05396): Malonyl-acyl-carrierprotein- + 9-methyl-decanoyl-ACP => CO2 + ACP + 11-methyl-3-oxo-dodecanoyl-ACP [cytoplasm]. Genes: peg.791 and peg.795. EC 2.3.1.0
- 11-methyl-dodecanoyl-ACP:malonyl-[acyl-carrier-protein] C-acyltransferase (decarboxylating) (rxn05400): Malonyl-acyl-carrierprotein- + 11-methyl-dodecanoyl-ACP => CO2 + ACP + 13-methyl-3-oxo-tetra-decanoyl-ACP [cytoplasm]. Genes: peg.791 and peg.795. EC 2.3.1.0
- 13-methyl-tetra-decanoyl-ACP:malonyl-[acyl-carrier-protein] C-acyltransferase (decarboxylating) (rxn05404): 13-methyl-tetra-decanoyl-ACP + Malonyl-acyl-carrierprotein- => CO2 + ACP + 15-methyl-3-oxo-hexa-decanoyl-ACP [cytoplasm]. Genes: peg.791 and peg.795. EC 2.3.1.0
- 2-methylpropionyl-CoA:[acyl-carrier-protein] transferase (rxn05408): 2-methylpropanoyl-CoA + ACP <=> isobutyryl-ACP + CoA [cytoplasm]. Genes: peg.793. EC 2.3.1.0
- 2-methylpropionyl-ACP:malonyl-[acyl-carrier-protein] C-acyltransferase (decarboxylating) (rxn05409): isobutyryl-ACP + Malonyl-acyl-carrierprotein- => 4-methyl-3-oxo-pentanoyl-ACP + CO2 + ACP [cytoplasm]. Genes: peg.791 and peg.795. EC 2.3.1.0
- 4-methyl-pentanoyl-ACP:malonyl-[acyl-carrier-protein] C-acyltransferase (decarboxylating) (rxn05413): Malonyl-acyl-carrierprotein- + 4-methyl-pentanoyl-ACP => 6-methyl-3-oxo-heptanoyl-ACP + CO2 + ACP [cytoplasm]. Genes: peg.791 and peg.795. EC 2.3.1.0
- 6-methyl-heptanoyl-ACP:malonyl-[acyl-carrier-protein] C-acyltransferase (decarboxylating) (rxn05417): Malonyl-acyl-carrierprotein- + 6-methyl-heptanoyl-ACP => 8-methyl-3-oxo-nonanoyl-ACP + CO2 + ACP [cytoplasm]. Genes: peg.791 and peg.795. EC 2.3.1.0
- 8-methyl-nonanoyl-ACP:malonyl-[acyl-carrier-protein] C-acyltransferase (decarboxylating) (rxn05421): Malonyl-acyl-carrierprotein- + 8-methyl-nonanoyl-ACP => CO2 + ACP + 10-methyl-3-oxo-undecanoyl-ACP [cytoplasm]. Genes: peg.791 and peg.795. EC 2.3.1.0
- 10-methyl-undecanoyl-ACP:malonyl-[acyl-carrier-protein] C-acyltransferase (decarboxylating) (rxn05425): Malonyl-acyl-carrierprotein- + 10-methyl-undecanoyl-ACP => CO2 + ACP + 12-methyl-3-oxo-tridecanoyl-ACP [cytoplasm]. Genes: peg.791 and peg.795. EC 2.3.1.0
- 12-methyl-tridecanoyl-ACP:malonyl-[acyl-carrier-protein] C-acyltransferase (decarboxylating) (rxn05429): 12-methyl-tridecanoyl-ACP + Malonyl-acyl-carrierprotein- => CO2 + ACP + 14-methyl-3-oxo-pentadecanoyl-ACP [cytoplasm]. Genes: peg.791 and peg.795. EC 2.3.1.0
- 12-methyl-tetra-decanoyl-ACP:[acyl-carrier-protein] transferase (rxn05451): CoA + 12-methyl-tetra-decanoyl-ACP <=> fa4coa + ACP [cytoplasm]. Genes: peg.793. EC 2.3.1.0
- 14-methyl-hexa-decanoyl-ACP:[acyl-carrier-protein] transferase (rxn05452): CoA + 14-methyl-hexa-decanoyl-ACP <=> fa12coa + ACP [cytoplasm]. Genes: peg.793. EC 2.3.1.0
- 13-methyl-tetra-decanoyl-ACP:[acyl-carrier-protein] transferase (rxn05453): CoA + 13-methyl-tetra-decanoyl-ACP <=> fa3coa + ACP [cytoplasm]. Genes: peg.793. EC 2.3.1.0
- 15-methyl-hexa-decanoyl-ACP:[acyl-carrier-protein] transferase (rxn05454): CoA + 15-methyl-hexa-decanoyl-ACP <=> fa11coa + ACP [cytoplasm]. Genes: peg.793. EC 2.3.1.0
- 12-methyl-tridecanoyl-ACP:[acyl-carrier-protein] transferase (rxn05455): CoA + 12-methyl-tridecanoyl-ACP <=> fa1coa + ACP [cytoplasm]. Genes: peg.793. EC 2.3.1.0
- 14-methyl-pentadecanoyl-ACP:[acyl-carrier-protein] transferase (rxn05456): CoA + 14-methyl-pentadecanoyl-ACP <=> fa6coa + ACP [cytoplasm]. Genes: peg.793. EC 2.3.1.0
- stearyl-ACP:[acyl-carrier-protein] transferase (rxn05459): octadecanoyl-CoA + ACP <=> CoA + Octodecanoyl-ACP [cytoplasm]. Genes: peg.793. EC 2.3.1.3
- 3-Oxooctodecanoyl-ACP:malonyl-[acyl-carrier-protein] C-acyltransferase (decarboxylating) (rxn05460): palmitoyl-[acyl-carrier protein] + Malonyl-acyl-carrierprotein- => 3-Oxooctodecanoyl-ACP + CO2 + ACP [cytoplasm]. Genes: peg.791 and peg.795. EC 2.3.1.0
- (S)-2-methylbutanoyl-CoA:enzyme N6-(dihydrolipoyl)lysine S-(2-methylbutanoyl)transferase (rxn06335): CoA + [Dihydrolipoyllysine-residue (2-methylpropanoyl)transferase] S-(2-methylbutanoyl)dihydrolipoyllysine <=> (R)-dihydrolipoamide + (2S)-2-methylbutanoyl-CoA [cytoplasm]. EC 2.3.1.168
- 1-tetradecanoyl-sn-glycerol 3-phosphate O-acyltransferase (n-C12:0) (rxn08083): 1-dodecanoyl-sn-glycerol 3-phosphate + Dodecanoyl-ACP => ACP + 1,2-didodecanoyl-sn-glycerol 3-phosphate [cytoplasm]. Genes: peg.119. EC 2.3.1.51
- 1-tetradec-7-enoyl-sn-glycerol 3-phosphate O-acyltransferase (n-C14:1) (rxn08085): (Z)-tetradec-7-enoyl-[acyl-carrier protein] + 1-(7Z-tetradecenoyl)-sn-glycero-3-phosphate(2-) => ACP + 1,2-ditetradec-7-enoyl-sn-glycerol 3-phosphate [cytoplasm]. Genes: peg.119. EC 2.3.1.51
- 1-hexadecanoyl-sn-glycerol 3-phosphate O-acyltransferase (n-C16:0) (rxn08086): O-(S-hexadecanoylpantetheine-4'-phosphoryl)-L-serine residue + 1-hexadecanoyl-sn-glycerol 3-phosphate => 1,2-dihexadecanoyl-sn-glycerol 3-phosphate + ACP [cytoplasm]. Genes: peg.119. EC 2.3.1.51
- 1-hexadec-7-enoyl-sn-glycerol 3-phosphate O-acyltransferase (n-C16:1) (rxn08087): Hexadecenoyl-ACP + 1-hexadec-9-enoyl-sn-glycerol 3-phosphate => ACP + 1,2-dihexadec-9-enoyl-sn-glycerol 3-phosphate [cytoplasm]. Genes: peg.119. EC 2.3.1.51
- 1-octadecanoyl-sn-glycerol 3-phosphate O-acyltransferase (n-C18:0) (rxn08088): Octadecanoyl-ACP + 1-octadecanoyl-sn-glycero-3-phosphate => 1,2-dioctadecanoyl-sn-glycerol 3-phosphate + ACP [cytoplasm]. Genes: peg.119. EC 2.3.1.51
- 1-octadec-7-enoyl-sn-glycerol 3-phosphate O-acyltransferase (n-C18:1) (rxn08089): Oleoyl-[acyl-carrier protein] + 1-octadec-11-enoyl-sn-glycerol 3-phosphate => ACP + 1,2-dioctadec-11-enoyl-sn-glycerol 3-phosphate [cytoplasm]. Genes: peg.119. EC 2.3.1.51
- glycerol-3-phosphate acyltransferase (C12:0) (rxn08546): sn-glycerol 3-phosphate + Dodecanoyl-ACP => 1-dodecanoyl-sn-glycerol 3-phosphate + ACP [cytoplasm]. Genes: peg.1001 and peg.75. EC 2.3.1.15
- glycerol-3-phosphate acyltransferase (C14:1) (rxn08548): sn-glycerol 3-phosphate + (Z)-tetradec-7-enoyl-[acyl-carrier protein] => ACP + 1-(7Z-tetradecenoyl)-sn-glycero-3-phosphate(2-) [cytoplasm]. Genes: peg.1001 and peg.75. EC 2.3.1.15
- glycerol-3-phosphate acyltransferase (C16:0) (rxn08549): sn-glycerol 3-phosphate + O-(S-hexadecanoylpantetheine-4'-phosphoryl)-L-serine residue => 1-hexadecanoyl-sn-glycerol 3-phosphate + ACP [cytoplasm]. Genes: peg.1001 and peg.75. EC 2.3.1.15
- glycerol-3-phosphate acyltransferase (C16:1) (rxn08550): sn-glycerol 3-phosphate + Hexadecenoyl-ACP => ACP + 1-hexadec-9-enoyl-sn-glycerol 3-phosphate [cytoplasm]. Genes: peg.1001 and peg.75. EC 2.3.1.15
- glycerol-3-phosphate acyltransferase (C18:0) (rxn08551): sn-glycerol 3-phosphate + Octadecanoyl-ACP => 1-octadecanoyl-sn-glycero-3-phosphate + ACP [cytoplasm]. Genes: peg.1001 and peg.75. EC 2.3.1.15
- glycerol-3-phosphate acyltransferase (C18:1) (rxn08552): sn-glycerol 3-phosphate + Oleoyl-[acyl-carrier protein] => 1-octadec-11-enoyl-sn-glycerol 3-phosphate + ACP [cytoplasm]. Genes: peg.1001 and peg.75. EC 2.3.1.15
- isoheptadecanoyl-glycerol-3-phosphate O-acyltransferase (rxn10205): sn-glycerol 3-phosphate + fa11coa => CoA + 1-isoheptadecanoyl-sn-glycerol 3-phosphate [cytoplasm]. Genes: peg.1001 and peg.75. EC 2.3.1.15
- anteisoheptadecanoyl-glycerol-3-phosphate O-acyltransferase (rxn10206): sn-glycerol 3-phosphate + fa12coa => CoA + 1-anteisoheptadecanoyl-sn-glycerol 3-phosphate [cytoplasm]. Genes: peg.1001 and peg.75. EC 2.3.1.15
- isotetradecanoyl-glycerol-3-phosphate O-acyltransferase (rxn10207): sn-glycerol 3-phosphate + fa1coa => CoA + 1-isotetradecanoyl-sn-glycerol 3-phosphate [cytoplasm]. Genes: peg.1001 and peg.75. EC 2.3.1.15
- isopentadecanoyl-glycerol-3-phosphate O-acyltransferase (rxn10208): sn-glycerol 3-phosphate + fa3coa => CoA + 1-isopentadecanoyl-sn-glycerol 3-phosphate [cytoplasm]. Genes: peg.1001 and peg.75. EC 2.3.1.15
- anteisopentadecanoyl-glycerol-3-phosphate O-acyltransferase (rxn10209): sn-glycerol 3-phosphate + fa4coa => CoA + 1-anteisopentadecanoyl-sn-glycerol 3-phosphate [cytoplasm]. Genes: peg.1001 and peg.75. EC 2.3.1.15
- isohexadecanoyl-glycerol-3-phosphate O-acyltransferase (rxn10210): sn-glycerol 3-phosphate + fa6coa => CoA + 1-isohexadecanoyl-sn-glycerol 3-phosphate [cytoplasm]. Genes: peg.1001 and peg.75. EC 2.3.1.15
- palmitoyl-1-acylglycerol-3-phosphate O-acyltransferase (rxn10211): hexadecanoyl-CoA + 1-hexadecanoyl-sn-glycerol 3-phosphate => CoA + 1,2-dihexadecanoyl-sn-glycerol 3-phosphate [cytoplasm]. Genes: peg.119. EC 2.3.1.51
- stearoyl-1-acylglycerol-3-phosphate O-acyltransferase (rxn10213): octadecanoyl-CoA + 1-octadecanoyl-sn-glycero-3-phosphate => CoA + 1,2-dioctadecanoyl-sn-glycerol 3-phosphate [cytoplasm]. Genes: peg.119. EC 2.3.1.51
- isoheptadecanoyl-1-acylglycerol-3-phosphate O-acyltransferase (rxn10214): fa11coa + 1-isoheptadecanoyl-sn-glycerol 3-phosphate => CoA + 1,2-diisoheptadecanoyl-sn-glycerol 3-phosphate [cytoplasm]. Genes: peg.119. EC 2.3.1.51
- anteisoheptadecanoyl-1-acylglycerol-3-phosphate O-acyltransferase (rxn10215): fa12coa + 1-anteisoheptadecanoyl-sn-glycerol 3-phosphate => CoA + 1,2-dianteisoheptadecanoyl-sn-glycerol 3-phosphate [cytoplasm]. Genes: peg.119. EC 2.3.1.51
- isotetradecanoyl-1-acylglycerol-3-phosphate O-acyltransferase (rxn10216): fa1coa + 1-isotetradecanoyl-sn-glycerol 3-phosphate => CoA + 1,2-diisotetradecanoyl-sn-glycerol 3-phosphate [cytoplasm]. Genes: peg.119. EC 2.3.1.51
- isopentadecanoyl-1-acylglycerol-3-phosphate O-acyltransferase (rxn10217): fa3coa + 1-isopentadecanoyl-sn-glycerol 3-phosphate => CoA + 1,2-diisopentadecanoyl-sn-glycerol 3-phosphate [cytoplasm]. Genes: peg.119. EC 2.3.1.51
- anteisopentadecanoyl-1-acylglycerol-3-phosphate O-acyltransferase (rxn10218): fa4coa + 1-anteisopentadecanoyl-sn-glycerol 3-phosphate => CoA + 1,2-dianteisopentadecanoyl-sn-glycerol 3-phosphate [cytoplasm]. Genes: peg.119. EC 2.3.1.51
- isohexadecanoyl-1-acylglycerol-3-phosphate O-acyltransferase (rxn10219): fa6coa + 1-isohexadecanoyl-sn-glycerol 3-phosphate => CoA + 1,2-diisohexadecanoyl-sn-glycerol 3-phosphate [cytoplasm]. Genes: peg.119. EC 2.3.1.51
- acetyl-CoA:acetoacetyl-CoA C-acetyltransferase (thioester-hydrolysing, carboxymethyl-forming) (rxn01454): acetoacetyl-CoA + acetyl-CoA + H2O => (3S)-3-hydroxy-3-methylglutaryl-CoA + CoA + H(+) [cytoplasm]. Genes: peg.1614. EC 2.3.3.10
- Acyl-[acyl-carrier-protein]:malonyl-[acyl-carrier-protein] C-acyltransferase (decarboxylating) (rxn05347): Acetyl-ACP + Malonyl-acyl-carrierprotein- => CO2 + acetoacetyl-[acp] + ACP [cytoplasm]. Genes: peg.791 and peg.795. EC 2.3.1.179, 2.3.1.180, 2.3.1.41, 2.3.1.85
- Malonyl-CoA:[acyl-carrier-protein] S-malonyltransferase (rxn05465): malonyl-CoA + ACP <=> CoA + Malonyl-acyl-carrierprotein- [cytoplasm]. Genes: peg.793. EC 2.3.1.39, 2.3.1.85, 2.3.1.86
- dodecanoyl-[acyl-carrier-protein]:malonyl-[acyl-carrier-protein] C-acyltransferase (decarboxylating) (rxn05345): Dodecanoyl-ACP + Malonyl-acyl-carrierprotein- => CO2 + 3-oxotetradecanoyl-acp + ACP [cytoplasm]. Genes: peg.791 and peg.795. EC 2.3.1.179, 2.3.1.180, 2.3.1.41, 2.3.1.85
- butyryl-[acyl-carrier protein]:malonyl-[acyl-carrier-protein] C-acyltransferase (decarboxylating) (rxn05346): Butyryl-ACP + Malonyl-acyl-carrierprotein- => CO2 + 3-Oxohexanoyl-[acp] + ACP [cytoplasm]. Genes: peg.791 and peg.795. EC 2.3.1.179, 2.3.1.180, 2.3.1.41, 2.3.1.85
- hexanoyl-[acyl-carrier protein]:malonyl-[acyl-carrier-protein] C-acyltransferase (decarboxylating) (rxn05350): Hexanoyl-ACP + Malonyl-acyl-carrierprotein- => CO2 + 3-oxooctanoyl-acp + ACP [cytoplasm]. Genes: peg.791 and peg.795. EC 2.3.1.179, 2.3.1.180, 2.3.1.41, 2.3.1.85
- Octanoyl-[acyl-carrier protein]:malonyl-[acyl-carrier-protein] C-acyltransferase (decarboxylating) (rxn05343): Octanoyl-ACP + Malonyl-acyl-carrierprotein- => CO2 + 3-oxodecanoyl-acp + ACP [cytoplasm]. Genes: peg.791 and peg.795. EC 2.3.1.179, 2.3.1.180, 2.3.1.41, 2.3.1.85
- Decanoyl-[acyl-carrier protein]:malonyl-[acyl-carrier-protein] C-acyltransferase (decarboxylating) (rxn05348): Decanoyl-ACP + Malonyl-acyl-carrierprotein- => CO2 + 3-oxododecanoyl-acp + ACP [cytoplasm]. Genes: peg.791 and peg.795. EC 2.3.1.179, 2.3.1.180, 2.3.1.41, 2.3.1.85
- Tetradecanoyl-[acyl-carrier protein]:malonyl-[acyl-carrier-protein] C-acyltransferase (decarboxylating) (rxn05344): myristoyl-[acyl-carrier protein] + Malonyl-acyl-carrierprotein- => CO2 + 3-oxohexadecanoyl-acp + ACP [cytoplasm]. Genes: peg.791 and peg.795. EC 2.3.1.179, 2.3.1.180, 2.3.1.41, 2.3.1.85
- acetyl-CoA:acetoin O-acetyltransferase (rxn09953): acetyl-CoA + NADH + H(+) + acetaldehyde <=> ACTN + CoA + NAD(+) [cytoplasm]. Genes: peg.64 and peg.65 and peg.66 and peg.67. EC 2.3.1.190
- glycerol-3-phosphate acyltransferase (C14:0) (rxn08547): sn-glycerol 3-phosphate + myristoyl-[acyl-carrier protein] => 1-tetradecanoyl-sn-glycerol 3-phosphate + ACP [cytoplasm]. Genes: peg.1001 and peg.75. EC 2.3.1.15
- myristoyl-1-acylglycerol-3-phosphate O-acyltransferase (rxn10212): tetradecanoyl-CoA + 1-tetradecanoyl-sn-glycerol 3-phosphate => CoA + 1,2-ditetradecanoyl-sn-glycerol 3-phosphate [cytoplasm]. Genes: peg.119. EC 2.3.1.51
- 1-tetradecanoyl-sn-glycerol 3-phosphate O-acyltransferase (n-C14:0) (rxn08084): 1-tetradecanoyl-sn-glycerol 3-phosphate + myristoyl-[acyl-carrier protein] => 1,2-ditetradecanoyl-sn-glycerol 3-phosphate + ACP [cytoplasm]. Genes: peg.119. EC 2.3.1.51
- glycerol-3-phosphate: acyl-coa acyltransferase (16:0) (rxn10202): hexadecanoyl-CoA + sn-glycerol 3-phosphate => CoA + 1-hexadecanoyl-sn-glycerol 3-phosphate [cytoplasm]. Genes: peg.1001 and peg.75. EC 2.3.1.15
- (3R)-3-Hydroxybutanoyl-[acyl-carrier-protein] hydro-lyase (rxn05333): (R)-3-Hydroxydecanoyl-[acyl-carrier protein] <=> trans-Dec-2-enoyl-[acp] + H2O [cytoplasm]. Genes: peg.797 or peg.580. EC 2.3.1.85, 2.3.1.86
- (3R)-3-Hydroxybutanoyl-[acyl-carrier-protein] hydro-lyase (rxn05331): trans-Dodec-2-enoyl-[acp] + H2O <=> D-3-Hydroxydodecanoyl-[acp] [cytoplasm]. Genes: peg.797 or peg.580. EC 2.3.1.85, 2.3.1.86, 4.2.1.59
- (3R)-3-Hydroxypalmitoyl-[acyl-carrier-protein] hydro-lyase (rxn05335): (3R)-3-Hydroxytetradecanoyl-[acyl-carrier protein] <=> (2E)-Tetradecenoyl-[acp] + H2O [cytoplasm]. Genes: peg.797 or peg.580. EC 2.3.1.85, 2.3.1.86, 4.2.1.59
- (3R)-3-Hydroxypalmitoyl-[acyl-carrier-protein] hydro-lyase (rxn05332): trans-Hexadec-2-enoyl-[acp] + H2O <=> (3R)-3-Hydroxypalmitoyl-[acyl-carrier protein] [cytoplasm]. Genes: peg.797 or peg.580. EC 2.3.1.85, 2.3.1.86, 4.2.1.59
- (3R)-3-Hydroxybutanoyl-[acyl-carrier-protein] hydro-lyase (rxn05329): trans-but-2-enoyl-[acp] + H2O <=> (3R)-3-Hydroxybutanoyl-[acyl-carrier protein] [cytoplasm]. Genes: peg.797 or peg.580. EC 2.3.1.85, 2.3.1.86, 4.2.1.59
- (3R)-3-Hydroxybutanoyl-[acyl-carrier-protein] hydro-lyase (rxn05330): (2E)-Hexenoyl-[acp] + H2O <=> D-3-Hydroxyhexanoyl-[acp] [cytoplasm]. Genes: peg.797 or peg.580. EC 2.3.1.85, 2.3.1.86, 4.2.1.59
- (3R)-3-Hydroxybutanoyl-[acyl-carrier-protein] hydro-lyase (rxn05334): (3R)-3-Hydroxyoctanoyl-[acyl-carrier protein] <=> (2E)-Octenoyl-[acp] + H2O [cytoplasm]. Genes: peg.797 or peg.580. EC 2.3.1.85, 2.3.1.86, 4.2.1.59
- (3R)-3-Hydroxydecanoyl-[acyl-carrier-protein]:NADP+ oxidoreductase (rxn05338): NADP(+) + (R)-3-Hydroxydecanoyl-[acyl-carrier protein] <=> NADPH + 3-oxodecanoyl-acp [cytoplasm]. Genes: peg.794. EC 2.3.1.85, 2.3.1.86, 1.1.1.100
- (3R)-3-Hydroxydodecanoyl-[acyl-carrier-protein]:NADP+ oxidoreductase (rxn05340): NADP(+) + D-3-Hydroxydodecanoyl-[acp] <=> NADPH + 3-oxododecanoyl-acp [cytoplasm]. Genes: peg.794. EC 2.3.1.85, 2.3.1.86, 1.1.1.100
- (3R)-3-Hydroxytetradecanoyl-[acyl-carrier-protein]:NADP+ oxidoreductase (rxn05342): NADP(+) + (3R)-3-Hydroxytetradecanoyl-[acyl-carrier protein] <=> NADPH + 3-oxotetradecanoyl-acp [cytoplasm]. Genes: peg.794. EC 2.3.1.85, 2.3.1.86, 1.1.1.100
- (3R)-3-Hydroxypalmitoyl-[acyl-carrier-protein]:NADP+ oxidoreductase (rxn05336): NADP(+) + (3R)-3-Hydroxypalmitoyl-[acyl-carrier protein] <=> NADPH + 3-oxohexadecanoyl-acp [cytoplasm]. Genes: peg.794. EC 2.3.1.85, 2.3.1.86, 1.1.1.100
- (3R)-3-Hydroxybutanoyl-[acyl-carrier protein]:NADP+ oxidoreductase (rxn05339): NADP(+) + (3R)-3-Hydroxybutanoyl-[acyl-carrier protein] <=> NADPH + acetoacetyl-[acp] [cytoplasm]. Genes: peg.794. EC 2.3.1.85, 2.3.1.86, 1.1.1.100
- (3R)-3-Hydroxyhexanoyl-[acyl-carrier-protein]:NADP+ oxidoreductase (rxn05337): NADP(+) + D-3-Hydroxyhexanoyl-[acp] <=> NADPH + 3-Oxohexanoyl-[acp] [cytoplasm]. Genes: peg.794. EC 2.3.1.85, 2.3.1.86, 1.1.1.100
- (3R)-3-Hydroxyoctanoyl-[acyl-carrier-protein]:NADP+ oxidoreductase (rxn05341): NADP(+) + (3R)-3-Hydroxyoctanoyl-[acyl-carrier protein] <=> NADPH + 3-oxooctanoyl-acp [cytoplasm]. Genes: peg.794. EC 2.3.1.85, 2.3.1.86, 1.1.1.100
- butanoyl-CoA:acetyl-CoA C-butanoyltransferase (rxn00874): acetyl-CoA + butanoyl-CoA <=> 3-oxohexanoyl-CoA + CoA [cytoplasm]. Genes: peg.1829 or peg.1613. EC 2.3.1.16, 2.3.1.9
- acetyl-CoA:[acyl-carrier-protein] S-acetyltransferase (rxn05349): acetyl-CoA + ACP <=> CoA + Acetyl-ACP [cytoplasm]. Genes: peg.791 and peg.795. EC 2.3.1.179, 2.3.1.180, 2.3.1.38, 2.3.1.85
- 3-methylbutanoyl-CoA:enzyme N6-(dihydrolipoyl)lysine S-(3-methylbutanoyl)transferase (rxn06586): 3-methylbutanoyl-CoA + (R)-dihydrolipoamide <=> CoA + [Dihydrolipoyllysine-residue (2-methylpropanoyl)transferase] S-(3-methylbutanoyl)dihydrolipoyllysine [cytoplasm]. EC 2.3.1.168
- Acetyl-CoA:D-glucosamine-1-phosphate N-acetyltransferase (rxn03638): acetyl-CoA + alpha-D-glucosamine 1-phosphate => CoA + N-acetyl-D-mannosamine 1-phosphate + H(+) [cytoplasm]. Genes: peg.1929. EC 2.3.1.157
- Succinyl-CoA:L-homoserine O-succinyltransferase (rxn01304): succinyl-CoA + L-homoserine => CoA + O-succinyl-L-homoserine [cytoplasm]. Genes: peg.1965. EC 2.3.1.46
- acetyl-CoA:3-methyl-2-oxobutanoate C-acetyltransferase (thioester-hydrolysing, carboxymethyl-forming) (rxn00902): acetyl-CoA + 3-methyl-2-oxobutanoate + H2O => CoA + H(+) + (2S)-2-isopropylmalate [cytoplasm]. Genes: peg.2359 and peg.2360. EC 2.3.3.13
- propanoyl-CoA:formate C-propanoyltransferase (rxn04794): propanoyl-CoA + formate <=> CoA + 2-oxobutanoate [cytoplasm]. Genes: peg.682. EC 2.3.1.54
- propanoyl-CoA:phosphate propanoyltransferase (rxn00670): propanoyl-CoA + phosphate <=> CoA + propanoyl phosphate [cytoplasm]. Genes: peg.1701. EC 2.3.1.8, 2.3.1.222
- Acetyl-CoA:formate C-acetyltransferase (rxn00157): acetyl-CoA + formate <=> CoA + pyruvate [cytoplasm]. Genes: peg.682. EC 2.3.1.54
- acetyl-CoA:phosphate acetyltransferase (rxn00173): acetyl-CoA + phosphate <=> CoA + acetyl phosphate [cytoplasm]. Genes: peg.1701. EC 2.3.1.8
- acetyl-CoA:L-serine O-acetyltransferase (rxn00423): acetyl-CoA + L-serine => CoA + O-acetyl-L-serine [cytoplasm]. Genes: peg.1899. EC 2.3.1.30
- SPERMACTRAN-RXN.c (rxn09264): acetyl-CoA + spermidine => CoA + H(+) + N(1)-acetylspermidine [cytoplasm]. Genes: peg.1657. EC 2.3.1.57
- Spermidine acetyltransferase (N8) (rxn09265): acetyl-CoA + spermidine => CoA + N(8)-acetylspermidine + H(+) [cytoplasm]. Genes: peg.1657. EC 2.3.1.57
- acetyl-CoA:enzyme N6-(dihydrolipoyl)lysine S-acetyltransferase (rxn01871): acetyl-CoA + (R)-dihydrolipoamide <=> CoA + (R)-S(6)-acetyldihydrolipoamide [cytoplasm]. Genes: peg.65. EC 2.3.1.12
- Decanoyl-CoA:acetyl-CoA C-acyltransferase (rxn03243): decanoyl-CoA + acetyl-CoA <=> CoA + 3-oxododecanoyl-CoA [cytoplasm]. Genes: peg.1829 or peg.1613. EC 2.3.1.16
- Acetyl-CoA:acetyl-CoA C-acetyltransferase (rxn00178): acetoacetyl-CoA + CoA <=> 2 acetyl-CoA [cytoplasm]. Genes: peg.1829 or peg.1613. EC 2.3.1.9, 2.3.1.16
- acetyl-CoA:propanoyl-CoA 2-C-acetyltransferase (rxn00676): acetyl-CoA + propanoyl-CoA <=> 2-methyl-3-oxobutanoyl-CoA + CoA [cytoplasm]. Genes: peg.1829 or peg.1613. EC 2.3.1.9, 2.3.1.16
- Hexanoyl-CoA:acetyl-CoA C-acyltransferase (rxn03248): 3-oxooctanoyl-CoA + CoA <=> hexanoyl-CoA + acetyl-CoA [cytoplasm]. Genes: peg.1829 or peg.1613. EC 2.3.1.16, 2.3.1.9
- Octanoyl-CoA:acetyl-CoA C-acyltransferase (rxn02680): octanoyl-CoA + acetyl-CoA <=> 3-oxodecanoyl-CoA + CoA [cytoplasm]. Genes: peg.1829 or peg.1613. EC 2.3.1.16
- Lauroyl-CoA:acetyl-CoA C-acyltransferase (rxn06510): dodecanoyl-CoA + acetyl-CoA <=> 3-oxotetradecanoyl-CoA + CoA [cytoplasm]. Genes: peg.1829 or peg.1613. EC 2.3.1.16
- myristoyl-CoA:acetylCoA C-myristoyltransferase (rxn02804): acetyl-CoA + tetradecanoyl-CoA <=> 3-oxohexadecanoyl-CoA + CoA [cytoplasm]. Genes: peg.1829 or peg.1613. EC 2.3.1.16, 2.3.1.155, 2.3.1.9
- Acetyl-CoA:L-2,3,4,5-tetrahydrodipicolinate N2-acetyltransferase (rxn03030): acetyl-CoA + (S)-2,3,4,5-tetrahydrodipicolinate + H2O <=> CoA + L-2-acetamido-6-oxoheptanedioate [cytoplasm]. Genes: peg.289. EC 2.3.1.89
- acetyl-CoA:oxaloacetate C-acetyltransferase (thioester-hydrolysing) (rxn00256): acetyl-CoA + oxaloacetate + H2O => citrate + CoA + H(+) [cytoplasm]. Genes: peg.688. EC 2.3.3.16, 2.3.3.1
- N2-Acetyl-L-ornithine:L-glutamate N-acetyltransferase (rxn01636): N-acetyl-L-glutamate + L-ornithine <=> L-glutamate + N(2)-acetyl-L-ornithine [cytoplasm]. Genes: peg.818. EC 2.3.1.35
- Acetyl-CoA:maltose O-acetyltransferase (rxn01133): acetyl-CoA + D-maltose => CoA + Acetyl-maltose [cytoplasm]. Genes: peg.1722. EC 2.3.1.79
- acetyl-CoA:L-glutamate N-acetyltransferase (rxn00192): acetyl-CoA + L-glutamate => CoA + N-acetyl-L-glutamate + H(+) [cytoplasm]. Genes: peg.818. EC 2.3.1.1
